Pathway: Chlorocyclohexane and chlorobenzene degradation - Beutenbergia cavernae
KEGG pathway bcv00361
Organism: Beutenbergia cavernae (Prokaryotes > Bacteria > Actinomycetota > Beutenbergia)
Genes are placed on KEGG's reference pathway by orthology. The organism may not use every step.
Class: Metabolism > Xenobiotics biodegradation and metabolism

## Reactions
* 2,5-Dichloro-carboxymethylenebut-2-en-4-olide => 2,5-Dichloro-4-oxohex-2-enedioate. 2,5-Dichloro-carboxymethylenebut-2-en-4-olide + H2O <=> 2,5-Dichloro-4-oxohex-2-enedioate (R06835, EC 3.1.1.45). Catalysed by carboxymethylenebutenolidase: Bcav_2276.
* Chloroacetic acid => Glycolate. Chloroacetic acid + H2O <=> Glycolate + Hydrochloric acid (R05287, EC 3.8.1.2). Catalysed by 2-haloacid dehalogenase: Bcav_2047.
* cis-2-Chloro-4-carboxymethylenebut-2-en-1,4-olide => 2-Chloromaleylacetate. cis-2-Chloro-4-carboxymethylenebut-2-en-1,4-olide + H2O <=> 2-Chloromaleylacetate (R05511, EC 3.1.1.45). Catalysed by carboxymethylenebutenolidase: Bcav_2276.
* trans-4-Carboxymethylenebut-2-en-4-olide => 2-Maleylacetate. trans-4-Carboxymethylenebut-2-en-4-olide + H2O <=> 2-Maleylacetate (R06838, EC 3.1.1.45). Catalysed by carboxymethylenebutenolidase: Bcav_2276.
* cis-4-Carboxymethylenebut-2-en-4-olide => 2-Maleylacetate. cis-4-Carboxymethylenebut-2-en-4-olide + H2O <=> 2-Maleylacetate (R03893, EC 3.1.1.45). Catalysed by carboxymethylenebutenolidase: Bcav_2276.
* Protoanemonin => cis-Acetylacrylate. Protoanemonin + H2O <=> cis-Acetylacrylate (R05510, EC 3.1.1.45). Catalysed by carboxymethylenebutenolidase: Bcav_2276.
* 4-Chlorocatechol => 5-Chloro-2-hydroxymuconic semialdehyde. 4-Chlorocatechol + Oxygen <=> 5-Chloro-2-hydroxymuconic semialdehyde (R05406, EC 1.13.11.2). Catalysed by catechol 2,3-dioxygenase: Bcav_0474.
* 2,3,5-Trichlorodienelactone => 2,3,5-Trichloromaleylacetate. 2,3,5-Trichlorodienelactone + H2O <=> 2,3,5-Trichloromaleylacetate (R09136, EC 3.1.1.45). Catalysed by carboxymethylenebutenolidase: Bcav_2276.

## Compounds on the reference map, across all species
CO2; Succinate; Catechol; Phenol; Glycolate; Hydroquinone; 2-Hydroxymuconate semialdehyde; Benzene; 4-Chlorophenol; 2-Maleylacetate; 4-Chlorocatechol; Pentachlorophenol; 2,4-Dichlorophenol; Benzene-1,2,4-triol; 3,5-Dichlorocatechol; Tetrachlorohydroquinone; 2-Chloro-cis,cis-muconate; 3-Chloro-cis,cis-muconate; 2,4-Dichlorophenoxyacetate; 2,4-Dichloro-cis,cis-muconate; cis-1,2-Dihydrobenzene-1,2-diol; cis-4-Carboxymethylenebut-2-en-4-olide; 2-Chloro-2,5-dihydro-5-oxofuran-2-acetate; cis-2-Chloro-4-carboxymethylenebut-2-en-1,4-olide; trans-2-Chloro-4-carboxymethylenebut-2-en-1,4-olide; 3-Chlorocatechol; 6-Chlorobenzene-1,2,4-triol; 2-Chloromaleylacetate; 1,2,4-Trichlorobenzene; gamma-Pentachlorocyclohexene; 1,3,4,6-Tetrachloro-1,4-cyclohexadiene; 2,4,5-Trichloro-2,5-cyclohexadiene-1-ol; 2,5-Dichloro-2,5-cyclohexadiene-1,4-diol; 2,5-Dichlorohydroquinone; Chlorohydroquinone; 2,5-Dichlorophenol; cis,cis-4-Hydroxymuconic semialdehyde; Chloroacetic acid; beta-1,2,3,4,5,6-Hexachlorocyclohexane; delta-3,4,5,6-Tetrachlorocyclohexene; Chlorobenzene; Lindane; 4-Chlorophenoxyacetate; 5-Chloro-2-hydroxymuconic semialdehyde; Protoanemonin; cis-Acetylacrylate; 1,4-Dichlorobenzene; 3,6-Dichloro-cis-1,2-dihydroxycyclohexa-3,5-diene; 3,6-Dichlorocatechol; 2,5-Dichloro-cis,cis-muconate; 2,6-Dichlorophenol; 2,6-Dichlorohydroquinone; 2,4,6-Trichlorophenol; 2,3,6-Trichlorohydroquinone; 2,4,5-Trichlorophenoxyacetic acid; 2,4,5-Trichlorophenol; 5-Chloro-1,2,4-trihydroxybenzene; 2-Hydroxy-1,4-benzoquinone; 5,6-Dichloro-1,3-cyclohexadiene; 3,4,6-Trichlorocatechol; 3,4,6-Trichloro-cis-1,2-dihydroxycyclohexa-3,5-diene; 2,3,5-Trichloro-cis,cis-muconate; 2,5-Dichloro-carboxymethylenebut-2-en-4-olide; 2,5-Dichloro-4-oxohex-2-enedioate; 2-Chloro-3-oxoadipate; 3-Chloro-cis-1,2-dihydroxycyclohexa-3,5-diene; trans-4-Carboxymethylenebut-2-en-4-olide; 2,4-Dichloroaniline; 4-Chloroaniline; beta-2,3,4,5,6-Pentachlorocyclohexanol; beta-2,3,5,6-Tetrachloro-1,4-cyclohexanediol; 3-Chloro-2-hydroxymuconic semialdehyde; 1,2,3,4-Tetrachlorobenzene; cis-Chlorobenzene dihydrodiol; Tetrachlorocatechol; Tetrachloro-cis,cis-muconate; 2,3,5-Trichlorodienelactone; 2,3,5-Trichloromaleylacetate; 2,4-Dichloro-3-oxoadipate; Chloranil; 2,6-Dichloro-p-benzoquinone; 2,5-Dichloro-p-benzoquinone; 5-Chloro-2-hydroxy-p-benzoquinone

## Related pathways
* Citrate cycle (TCA cycle); Benzoate degradation; Glyoxylate and dicarboxylate metabolism
